Regulon: TRIUR3_21570 targets
Species: Triticum urartu
Database: PlantRegMap
Method: promoter scan with the factor's binding motif, no further support

Genes with the motif in their promoter (1568):
EPlTURG00000000018, EPlTURG00000000043, EPlTURG00000000092, EPlTURG00000000096, EPlTURG00000000122, EPlTURG00000000125, EPlTURG00000000143, EPlTURG00000000166, EPlTURG00000000167, EPlTURG00000000212, EPlTURG00000000238, EPlTURG00000000272, EPlTURG00000000276, EPlTURG00000000292, EPlTURG00000000302, EPlTURG00000000304, EPlTURG00000000421, EPlTURG00000000426, EPlTURG00000000429, EPlTURG00000000437, EPlTURG00000000441, EPlTURG00000000461, EPlTURG00000000480, EPlTURG00000000493, EPlTURG00000000514,
EPlTURG00000000515, EPlTURG00000000540, EPlTURG00000000547, EPlTURG00000000566, EPlTURG00000000572, EPlTURG00000000616, EPlTURG00000000660, EPlTURG00000000673, EPlTURG00000000775, EPlTURG00000000867, EPlTURG00000000902, EPlTURG00000000918, EPlTURG00000000937, EPlTURG00000001008, EPlTURG00000001027, EPlTURG00000001033, EPlTURG00000001035, EPlTURG00000001053, EPlTURG00000001057, EPlTURG00000001067, EPlTURG00000001083, EPlTURG00000001178, EPlTURG00000001182, EPlTURG00000001183, EPlTURG00000001190,
EPlTURG00000001213, EPlTURG00000001268, EPlTURG00000001302, EPlTURG00000001326, EPlTURG00000001355, EPlTURG00000001372, EPlTURG00000001404, EPlTURG00000001473, EPlTURG00000001488, EPlTURG00000001540, EPlTURG00000001573, EPlTURG00000001657, EPlTURG00000001677, EPlTURG00000001747, EPlTURG00000001756, EPlTURG00000001799, EPlTURG00000001819, EPlTURG00000001968, EPlTURG00000002006, EPlTURG00000002029, EPlTURG00000002038, EPlTURG00000002040, EPlTURG00000002054, EPlTURG00000002070, EPlTURG00000002074,
EPlTURG00000002126, EPlTURG00000002138, EPlTURG00000002141, EPlTURG00000002147, EPlTURG00000002175, EPlTURG00000002179, EPlTURG00000002213, EPlTURG00000002217, EPlTURG00000002248, EPlTURG00000002316, EPlTURG00000002320, EPlTURG00000002339, EPlTURG00000002355, EPlTURG00000002367, EPlTURG00000002404, EPlTURG00000002413, EPlTURG00000002419, EPlTURG00000002452, EPlTURG00000002474, EPlTURG00000002496, EPlTURG00000002529, EPlTURG00000002531, EPlTURG00000002554, EPlTURG00000002561, EPlTURG00000002582,
EPlTURG00000002593, EPlTURG00000002609, EPlTURG00000002644, EPlTURG00000002665, EPlTURG00000002668, EPlTURG00000010002, EPlTURG00000010053, TRIUR3_00036, TRIUR3_00038, TRIUR3_00082, TRIUR3_00170, TRIUR3_00171, TRIUR3_00172, TRIUR3_00173, TRIUR3_00175, TRIUR3_00176, TRIUR3_00201, TRIUR3_00213, TRIUR3_00275, TRIUR3_00299, TRIUR3_00352, TRIUR3_00423, TRIUR3_00425, TRIUR3_00458, TRIUR3_00469,
TRIUR3_00552, TRIUR3_00575, TRIUR3_00581, TRIUR3_00584, TRIUR3_00586, TRIUR3_00596, TRIUR3_00599, TRIUR3_00600, TRIUR3_00606, TRIUR3_00609, TRIUR3_00644, TRIUR3_00645, TRIUR3_00673, TRIUR3_00685, TRIUR3_00708, TRIUR3_00743, TRIUR3_00749, TRIUR3_00757, TRIUR3_00836, TRIUR3_00870, TRIUR3_00939, TRIUR3_00989, TRIUR3_01031, TRIUR3_01107, TRIUR3_01151,
TRIUR3_01171, TRIUR3_01173, TRIUR3_01190, TRIUR3_01191, TRIUR3_01205, TRIUR3_01236, TRIUR3_01254, TRIUR3_01268, TRIUR3_01285, TRIUR3_01319, TRIUR3_01332, TRIUR3_01370, TRIUR3_01419, TRIUR3_01472, TRIUR3_01491, TRIUR3_01494, TRIUR3_01526, TRIUR3_01535, TRIUR3_01568, TRIUR3_01581, TRIUR3_01600, TRIUR3_01645, TRIUR3_01666, TRIUR3_01672, TRIUR3_01676,
TRIUR3_01682, TRIUR3_01684, TRIUR3_01687, TRIUR3_01692, TRIUR3_01707, TRIUR3_01724, TRIUR3_01734, TRIUR3_01740, TRIUR3_01741, TRIUR3_01756, TRIUR3_01767, TRIUR3_01783, TRIUR3_01794, TRIUR3_01886, TRIUR3_01912, TRIUR3_01972, TRIUR3_02017, TRIUR3_02021, TRIUR3_02026, TRIUR3_02037, TRIUR3_02044, TRIUR3_02048, TRIUR3_02069, TRIUR3_02083, TRIUR3_02114,
TRIUR3_02117, TRIUR3_02119, TRIUR3_02182, TRIUR3_02183, TRIUR3_02211, TRIUR3_02264, TRIUR3_02267, TRIUR3_02268, TRIUR3_02271, TRIUR3_02276, TRIUR3_02310, TRIUR3_02381, TRIUR3_02386, TRIUR3_02398, TRIUR3_02400, TRIUR3_02411, TRIUR3_02431, TRIUR3_02441, TRIUR3_02475, TRIUR3_02483, TRIUR3_02507, TRIUR3_02517, TRIUR3_02544, TRIUR3_02569, TRIUR3_02571,
TRIUR3_02587, TRIUR3_02631, TRIUR3_02641, TRIUR3_02698, TRIUR3_02704, TRIUR3_02711, TRIUR3_02742, TRIUR3_02759, TRIUR3_02770, TRIUR3_02882, TRIUR3_02885, TRIUR3_02889, TRIUR3_02919, TRIUR3_02929, TRIUR3_02931, TRIUR3_02971, TRIUR3_02992, TRIUR3_03019, TRIUR3_03040, TRIUR3_03069, TRIUR3_03120, TRIUR3_03193, TRIUR3_03222, TRIUR3_03253, TRIUR3_03257,
TRIUR3_03265, TRIUR3_03276, TRIUR3_03298, TRIUR3_03317, TRIUR3_03335, TRIUR3_03354, TRIUR3_03384, TRIUR3_03436, TRIUR3_03459, TRIUR3_03461, TRIUR3_03508, TRIUR3_03524, TRIUR3_03555, TRIUR3_03563, TRIUR3_03569, TRIUR3_03576, TRIUR3_03599, TRIUR3_03609, TRIUR3_03623, TRIUR3_03632, TRIUR3_03640, TRIUR3_03666, TRIUR3_03671, TRIUR3_03673, TRIUR3_03688,
TRIUR3_03692, TRIUR3_03694, TRIUR3_03770, TRIUR3_03772, TRIUR3_03797, TRIUR3_03803, TRIUR3_03868, TRIUR3_03901, TRIUR3_03909, TRIUR3_03960, TRIUR3_03978, TRIUR3_03994, TRIUR3_04048, TRIUR3_04054, TRIUR3_04097, TRIUR3_04138, TRIUR3_04150, TRIUR3_04202, TRIUR3_04266, TRIUR3_04307, TRIUR3_04316, TRIUR3_04325, TRIUR3_04335, TRIUR3_04406, TRIUR3_04431,
TRIUR3_04433, TRIUR3_04460, TRIUR3_04500, TRIUR3_04540, TRIUR3_04562, TRIUR3_04574, TRIUR3_04576, TRIUR3_04585, TRIUR3_04586, TRIUR3_04610, TRIUR3_04669, TRIUR3_04680, TRIUR3_04720, TRIUR3_04731, TRIUR3_04737, TRIUR3_04739, TRIUR3_04743, TRIUR3_04778, TRIUR3_04855, TRIUR3_04861, TRIUR3_04889, TRIUR3_04901, TRIUR3_04943, TRIUR3_05002, TRIUR3_05083,
TRIUR3_05196, TRIUR3_05204, TRIUR3_05219, TRIUR3_05223, TRIUR3_05250, TRIUR3_05260, TRIUR3_05274, TRIUR3_05283, TRIUR3_05295, TRIUR3_05312, TRIUR3_05315, TRIUR3_05329, TRIUR3_05423, TRIUR3_05426, TRIUR3_05430, TRIUR3_05451, TRIUR3_05501, TRIUR3_05518, TRIUR3_05523, TRIUR3_05551, TRIUR3_05559, TRIUR3_05563, TRIUR3_05580, TRIUR3_05584, TRIUR3_05624,
TRIUR3_05658, TRIUR3_05678, TRIUR3_05720, TRIUR3_05726, TRIUR3_05740, TRIUR3_05751, TRIUR3_05752, TRIUR3_05759, TRIUR3_05764, TRIUR3_05780, TRIUR3_05788, TRIUR3_05801, TRIUR3_05816, TRIUR3_05893, TRIUR3_05914, TRIUR3_05934, TRIUR3_05940, TRIUR3_05973, TRIUR3_06001, TRIUR3_06042, TRIUR3_06058, TRIUR3_06079, TRIUR3_06096, TRIUR3_06100, TRIUR3_06129,
TRIUR3_06138, TRIUR3_06204, TRIUR3_06254, TRIUR3_06260, TRIUR3_06320, TRIUR3_06415, TRIUR3_06455, TRIUR3_06463, TRIUR3_06470, TRIUR3_06488, TRIUR3_06525, TRIUR3_06535, TRIUR3_06541, TRIUR3_06559, TRIUR3_06560, TRIUR3_06611, TRIUR3_06660, TRIUR3_06661, TRIUR3_06773, TRIUR3_06794, TRIUR3_06852, TRIUR3_06854, TRIUR3_06878, TRIUR3_06898, TRIUR3_06928,
TRIUR3_06933, TRIUR3_06989, TRIUR3_07083, TRIUR3_07131, TRIUR3_07134, TRIUR3_07147, TRIUR3_07253, TRIUR3_07260, TRIUR3_07261, TRIUR3_07313, TRIUR3_07344, TRIUR3_07376, TRIUR3_07399, TRIUR3_07426, TRIUR3_07443, TRIUR3_07507, TRIUR3_07508, TRIUR3_07584, TRIUR3_07600, TRIUR3_07646, TRIUR3_07657, TRIUR3_07667, TRIUR3_07714, TRIUR3_07715, TRIUR3_07768,
TRIUR3_07772, TRIUR3_07784, TRIUR3_07789, TRIUR3_07840, TRIUR3_07845, TRIUR3_07853, TRIUR3_07883, TRIUR3_07908, TRIUR3_07926, TRIUR3_07946, TRIUR3_07949, TRIUR3_07981, TRIUR3_08017, TRIUR3_08047, TRIUR3_08060, TRIUR3_08075, TRIUR3_08096, TRIUR3_08121, TRIUR3_08125, TRIUR3_08132, TRIUR3_08152, TRIUR3_08182, TRIUR3_08190, TRIUR3_08202, TRIUR3_08208,
TRIUR3_08267, TRIUR3_08283, TRIUR3_08326, TRIUR3_08366, TRIUR3_08377, TRIUR3_08413, TRIUR3_08457, TRIUR3_08469, TRIUR3_08506, TRIUR3_08527, TRIUR3_08543, TRIUR3_08567, TRIUR3_08577, TRIUR3_08588, TRIUR3_08622, TRIUR3_08632, TRIUR3_08642, TRIUR3_08667, TRIUR3_08677, TRIUR3_08708, TRIUR3_08728, TRIUR3_08734, TRIUR3_08743, TRIUR3_08753, TRIUR3_08754,
TRIUR3_08755, TRIUR3_08771, TRIUR3_08822, TRIUR3_08828, TRIUR3_08837, TRIUR3_08839, TRIUR3_08892, TRIUR3_08911, TRIUR3_08917, TRIUR3_08949, TRIUR3_08950, TRIUR3_08984, TRIUR3_09008, TRIUR3_09029, TRIUR3_09035, TRIUR3_09087, TRIUR3_09091, TRIUR3_09113, TRIUR3_09118, TRIUR3_09121, TRIUR3_09134, TRIUR3_09145, TRIUR3_09173, TRIUR3_09184, TRIUR3_09185,
TRIUR3_09199, TRIUR3_09205, TRIUR3_09246, TRIUR3_09247, TRIUR3_09283, TRIUR3_09285, TRIUR3_09355, TRIUR3_09362, TRIUR3_09365, TRIUR3_09371, TRIUR3_09379, TRIUR3_09391, TRIUR3_09393, TRIUR3_09405, TRIUR3_09430, TRIUR3_09431, TRIUR3_09436, TRIUR3_09462, TRIUR3_09470, TRIUR3_09618, TRIUR3_09651, TRIUR3_09670, TRIUR3_09681, TRIUR3_09682, TRIUR3_09687,
TRIUR3_09695, TRIUR3_09700, TRIUR3_09725, TRIUR3_09751, TRIUR3_09755, TRIUR3_09758, TRIUR3_09784, TRIUR3_09816, TRIUR3_09846, TRIUR3_09890, TRIUR3_09896, TRIUR3_09898, TRIUR3_09900, TRIUR3_09908, TRIUR3_09914, TRIUR3_09928, TRIUR3_09946, TRIUR3_09964, TRIUR3_09992, TRIUR3_10012, TRIUR3_10025, TRIUR3_10037, TRIUR3_10050, TRIUR3_10089, TRIUR3_10107,
TRIUR3_10117, TRIUR3_10137, TRIUR3_10140, TRIUR3_10150, TRIUR3_10158, TRIUR3_10170, TRIUR3_10229, TRIUR3_10248, TRIUR3_10278, TRIUR3_10307, TRIUR3_10324, TRIUR3_10348, TRIUR3_10387, TRIUR3_10406, TRIUR3_10423, TRIUR3_10432, TRIUR3_10475, TRIUR3_10493, TRIUR3_10494, TRIUR3_10495, TRIUR3_10503, TRIUR3_10507, TRIUR3_10520, TRIUR3_10528, TRIUR3_10540,
TRIUR3_10562, TRIUR3_10585, TRIUR3_10604, TRIUR3_10605, TRIUR3_10611, TRIUR3_10624, TRIUR3_10646, TRIUR3_10680, TRIUR3_10711, TRIUR3_10713, TRIUR3_10723, TRIUR3_10738, TRIUR3_10828, TRIUR3_10829, TRIUR3_10878, TRIUR3_10900, TRIUR3_10908, TRIUR3_10946, TRIUR3_10954, TRIUR3_11003, TRIUR3_11030, TRIUR3_11074, TRIUR3_11139, TRIUR3_11143, TRIUR3_11179,
TRIUR3_11189, TRIUR3_11194, TRIUR3_11200, TRIUR3_11206, TRIUR3_11236, TRIUR3_11255, TRIUR3_11277, TRIUR3_11317, TRIUR3_11330, TRIUR3_11349, TRIUR3_11352, TRIUR3_11396, TRIUR3_11399, TRIUR3_11433, TRIUR3_11435, TRIUR3_11439, TRIUR3_11450, TRIUR3_11468, TRIUR3_11498, TRIUR3_11538, TRIUR3_11546, TRIUR3_11574, TRIUR3_11613, TRIUR3_11663, TRIUR3_11676,
TRIUR3_11708, TRIUR3_11758, TRIUR3_11778, TRIUR3_11813, TRIUR3_11852, TRIUR3_11874, TRIUR3_11883, TRIUR3_11927, TRIUR3_11969, TRIUR3_12021, TRIUR3_12023, TRIUR3_12046, TRIUR3_12051, TRIUR3_12088, TRIUR3_12089, TRIUR3_12180, TRIUR3_12207, TRIUR3_12234, TRIUR3_12246, TRIUR3_12269, TRIUR3_12308, TRIUR3_12321, TRIUR3_12323, TRIUR3_12386, TRIUR3_12387,
TRIUR3_12409, TRIUR3_12448, TRIUR3_12467, TRIUR3_12498, TRIUR3_12502, TRIUR3_12520, TRIUR3_12525, TRIUR3_12544, TRIUR3_12596, TRIUR3_12621, TRIUR3_12686, TRIUR3_12724, TRIUR3_12725, TRIUR3_12763, TRIUR3_12769, TRIUR3_12778, TRIUR3_12787, TRIUR3_12831, TRIUR3_12858, TRIUR3_12943, TRIUR3_12951, TRIUR3_12965, TRIUR3_12969, TRIUR3_13001, TRIUR3_13136,
TRIUR3_13148, TRIUR3_13167, TRIUR3_13178, TRIUR3_13181, TRIUR3_13205, TRIUR3_13267, TRIUR3_13271, TRIUR3_13279, TRIUR3_13309, TRIUR3_13319, TRIUR3_13328, TRIUR3_13399, TRIUR3_13414, TRIUR3_13422, TRIUR3_13468, TRIUR3_13483, TRIUR3_13534, TRIUR3_13573, TRIUR3_13590, TRIUR3_13613, TRIUR3_13621, TRIUR3_13671, TRIUR3_13707, TRIUR3_13716, TRIUR3_13790,
TRIUR3_13814, TRIUR3_13854, TRIUR3_13928, TRIUR3_13941, TRIUR3_14031, TRIUR3_14087, TRIUR3_14100, TRIUR3_14113, TRIUR3_14124, TRIUR3_14149, TRIUR3_14173, TRIUR3_14176, TRIUR3_14265, TRIUR3_14279, TRIUR3_14280, TRIUR3_14329, TRIUR3_14353, TRIUR3_14378, TRIUR3_14394, TRIUR3_14434, TRIUR3_14445, TRIUR3_14483, TRIUR3_14489, TRIUR3_14493, TRIUR3_14494,
TRIUR3_14502, TRIUR3_14504, TRIUR3_14525, TRIUR3_14527, TRIUR3_14554, TRIUR3_14559, TRIUR3_14567, TRIUR3_14590, TRIUR3_14601, TRIUR3_14632, TRIUR3_14644, TRIUR3_14680, TRIUR3_14695, TRIUR3_14697, TRIUR3_14726, TRIUR3_14727, TRIUR3_14744, TRIUR3_14749, TRIUR3_14778, TRIUR3_14786, TRIUR3_14808, TRIUR3_14810, TRIUR3_14825, TRIUR3_14889, TRIUR3_14914,
TRIUR3_14938, TRIUR3_14995, TRIUR3_15006, TRIUR3_15017, TRIUR3_15047, TRIUR3_15054, TRIUR3_15072, TRIUR3_15080, TRIUR3_15092, TRIUR3_15093, TRIUR3_15094, TRIUR3_15127, TRIUR3_15130, TRIUR3_15175, TRIUR3_15177, TRIUR3_15188, TRIUR3_15189, TRIUR3_15216, TRIUR3_15222, TRIUR3_15223, TRIUR3_15242, TRIUR3_15250, TRIUR3_15253, TRIUR3_15270, TRIUR3_15285,
TRIUR3_15379, TRIUR3_15392, TRIUR3_15406, TRIUR3_15415, TRIUR3_15470, TRIUR3_15514, TRIUR3_15559, TRIUR3_15574, TRIUR3_15614, TRIUR3_15619, TRIUR3_15641, TRIUR3_15694, TRIUR3_15742, TRIUR3_15749, TRIUR3_15750, TRIUR3_15752, TRIUR3_15754, TRIUR3_15764, TRIUR3_15793, TRIUR3_15823, TRIUR3_15860, TRIUR3_15868, TRIUR3_15886, TRIUR3_15949, TRIUR3_15953,
TRIUR3_15970, TRIUR3_15984, TRIUR3_16090, TRIUR3_16111, TRIUR3_16114, TRIUR3_16128, TRIUR3_16207, TRIUR3_16256, TRIUR3_16257, TRIUR3_16263, TRIUR3_16268, TRIUR3_16292, TRIUR3_16458, TRIUR3_16465, TRIUR3_16466, TRIUR3_16497, TRIUR3_16510, TRIUR3_16511, TRIUR3_16513, TRIUR3_16542, TRIUR3_16560, TRIUR3_16588, TRIUR3_16594, TRIUR3_16605, TRIUR3_16621,
TRIUR3_16622, TRIUR3_16641, TRIUR3_16658, TRIUR3_16669, TRIUR3_16744, TRIUR3_16758, TRIUR3_16814, TRIUR3_16819, TRIUR3_16828, TRIUR3_16854, TRIUR3_16932, TRIUR3_16980, TRIUR3_16989, TRIUR3_17042, TRIUR3_17115, TRIUR3_17151, TRIUR3_17160, TRIUR3_17163, TRIUR3_17198, TRIUR3_17243, TRIUR3_17244, TRIUR3_17273, TRIUR3_17289, TRIUR3_17294, TRIUR3_17295,
TRIUR3_17324, TRIUR3_17417, TRIUR3_17430, TRIUR3_17443, TRIUR3_17450, TRIUR3_17492, TRIUR3_17526, TRIUR3_17529, TRIUR3_17542, TRIUR3_17596, TRIUR3_17598, TRIUR3_17633, TRIUR3_17649, TRIUR3_17663, TRIUR3_17683, TRIUR3_17715, TRIUR3_17716, TRIUR3_17726, TRIUR3_17759, TRIUR3_17764, TRIUR3_17776, TRIUR3_17806, TRIUR3_17832, TRIUR3_17838, TRIUR3_17845,
TRIUR3_17885, TRIUR3_17896, TRIUR3_17947, TRIUR3_17950, TRIUR3_17956, TRIUR3_18038, TRIUR3_18039, TRIUR3_18088, TRIUR3_18098, TRIUR3_18121, TRIUR3_18139, TRIUR3_18160, TRIUR3_18187, TRIUR3_18214, TRIUR3_18251, TRIUR3_18304, TRIUR3_18343, TRIUR3_18382, TRIUR3_18396, TRIUR3_18406, TRIUR3_18447, TRIUR3_18454, TRIUR3_18473, TRIUR3_18532, TRIUR3_18556,
TRIUR3_18724, TRIUR3_18757, TRIUR3_18774, TRIUR3_18786, TRIUR3_18807, TRIUR3_18815, TRIUR3_18822, TRIUR3_18824, TRIUR3_18833, TRIUR3_18876, TRIUR3_18924, TRIUR3_18956, TRIUR3_18960, TRIUR3_18983, TRIUR3_18997, TRIUR3_19029, TRIUR3_19062, TRIUR3_19082, TRIUR3_19091, TRIUR3_19109, TRIUR3_19152, TRIUR3_19167, TRIUR3_19222, TRIUR3_19227, TRIUR3_19248,
TRIUR3_19250, TRIUR3_19304, TRIUR3_19309, TRIUR3_19358, TRIUR3_19403, TRIUR3_19405, TRIUR3_19429, TRIUR3_19437, TRIUR3_19468, TRIUR3_19483, TRIUR3_19493, TRIUR3_19592, TRIUR3_19625, TRIUR3_19638, TRIUR3_19651, TRIUR3_19660, TRIUR3_19668, TRIUR3_19671, TRIUR3_19672, TRIUR3_19674, TRIUR3_19698, TRIUR3_19710, TRIUR3_19718, TRIUR3_19719, TRIUR3_19720,
TRIUR3_19733, TRIUR3_19751, TRIUR3_19770, TRIUR3_19812, TRIUR3_19873, TRIUR3_19879, TRIUR3_19982, TRIUR3_19998, TRIUR3_20004, TRIUR3_20020, TRIUR3_20062, TRIUR3_20078, TRIUR3_20079, TRIUR3_20086, TRIUR3_20088, TRIUR3_20098, TRIUR3_20151, TRIUR3_20173, TRIUR3_20208, TRIUR3_20290, TRIUR3_20335, TRIUR3_20358, TRIUR3_20359, TRIUR3_20398, TRIUR3_20401,
TRIUR3_20402, TRIUR3_20403, TRIUR3_20404, TRIUR3_20411, TRIUR3_20416, TRIUR3_20438, TRIUR3_20482, TRIUR3_20522, TRIUR3_20528, TRIUR3_20531, TRIUR3_20542, TRIUR3_20543, TRIUR3_20554, TRIUR3_20560, TRIUR3_20568, TRIUR3_20575, TRIUR3_20601, TRIUR3_20644, TRIUR3_20671, TRIUR3_20754, TRIUR3_20781, TRIUR3_20788, TRIUR3_20792, TRIUR3_20854, TRIUR3_20938,
TRIUR3_20944, TRIUR3_20949, TRIUR3_20950, TRIUR3_20959, TRIUR3_21009, TRIUR3_21015, TRIUR3_21041, TRIUR3_21076, TRIUR3_21081, TRIUR3_21084, TRIUR3_21091, TRIUR3_21150, TRIUR3_21154, TRIUR3_21166, TRIUR3_21168, TRIUR3_21172, TRIUR3_21208, TRIUR3_21230, TRIUR3_21239, TRIUR3_21289, TRIUR3_21324, TRIUR3_21348, TRIUR3_21369, TRIUR3_21400, TRIUR3_21416,
TRIUR3_21434, TRIUR3_21477, TRIUR3_21492, TRIUR3_21501, TRIUR3_21523, TRIUR3_21533, TRIUR3_21589, TRIUR3_21612, TRIUR3_21653, TRIUR3_21655, TRIUR3_21659, TRIUR3_21745, TRIUR3_21815, TRIUR3_21828, TRIUR3_21863, TRIUR3_21879, TRIUR3_21886, TRIUR3_21901, TRIUR3_21904, TRIUR3_21910, TRIUR3_21958, TRIUR3_21991, TRIUR3_22047, TRIUR3_22097, TRIUR3_22100,
TRIUR3_22149, TRIUR3_22219, TRIUR3_22238, TRIUR3_22278, TRIUR3_22308, TRIUR3_22316, TRIUR3_22323, TRIUR3_22367, TRIUR3_22451, TRIUR3_22522, TRIUR3_22552, TRIUR3_22560, TRIUR3_22606, TRIUR3_22679, TRIUR3_22735, TRIUR3_22747, TRIUR3_22767, TRIUR3_22783, TRIUR3_22795, TRIUR3_22846, TRIUR3_22851, TRIUR3_22860, TRIUR3_22865, TRIUR3_22923, TRIUR3_22930,
TRIUR3_23063, TRIUR3_23101, TRIUR3_23110, TRIUR3_23118, TRIUR3_23122, TRIUR3_23124, TRIUR3_23157, TRIUR3_23168, TRIUR3_23192, TRIUR3_23193, TRIUR3_23284, TRIUR3_23336, TRIUR3_23358, TRIUR3_23376, TRIUR3_23385, TRIUR3_23413, TRIUR3_23419, TRIUR3_23434, TRIUR3_23486, TRIUR3_23488, TRIUR3_23598, TRIUR3_23601, TRIUR3_23655, TRIUR3_23717, TRIUR3_23719,
TRIUR3_23733, TRIUR3_23746, TRIUR3_23757, TRIUR3_23776, TRIUR3_23779, TRIUR3_23808, TRIUR3_23815, TRIUR3_23821, TRIUR3_23854, TRIUR3_23856, TRIUR3_23863, TRIUR3_23866, TRIUR3_23881, TRIUR3_23900, TRIUR3_23909, TRIUR3_23948, TRIUR3_23983, TRIUR3_23996, TRIUR3_24010, TRIUR3_24039, TRIUR3_24085, TRIUR3_24206, TRIUR3_24208, TRIUR3_24262, TRIUR3_24303,
TRIUR3_24384, TRIUR3_24408, TRIUR3_24417, TRIUR3_24460, TRIUR3_24511, TRIUR3_24530, TRIUR3_24558, TRIUR3_24561, TRIUR3_24587, TRIUR3_24624, TRIUR3_24631, TRIUR3_24714, TRIUR3_24759, TRIUR3_24792, TRIUR3_24841, TRIUR3_24869, TRIUR3_24870, TRIUR3_24871, TRIUR3_24875, TRIUR3_24915, TRIUR3_24937, TRIUR3_24939, TRIUR3_24940, TRIUR3_24949, TRIUR3_25013,
TRIUR3_25027, TRIUR3_25040, TRIUR3_25053, TRIUR3_25096, TRIUR3_25162, TRIUR3_25176, TRIUR3_25196, TRIUR3_25217, TRIUR3_25328, TRIUR3_25339, TRIUR3_25340, TRIUR3_25346, TRIUR3_25363, TRIUR3_25425, TRIUR3_25433, TRIUR3_25446, TRIUR3_25450, TRIUR3_25472, TRIUR3_25473, TRIUR3_25487, TRIUR3_25520, TRIUR3_25550, TRIUR3_25573, TRIUR3_25585, TRIUR3_25640,
TRIUR3_25647, TRIUR3_25686, TRIUR3_25693, TRIUR3_25718, TRIUR3_25728, TRIUR3_25729, TRIUR3_25737, TRIUR3_25780, TRIUR3_25799, TRIUR3_25827, TRIUR3_25842, TRIUR3_25858, TRIUR3_25903, TRIUR3_25931, TRIUR3_25945, TRIUR3_25960, TRIUR3_25994, TRIUR3_26076, TRIUR3_26087, TRIUR3_26108, TRIUR3_26117, TRIUR3_26155, TRIUR3_26169, TRIUR3_26200, TRIUR3_26204,
TRIUR3_26209, TRIUR3_26244, TRIUR3_26303, TRIUR3_26307, TRIUR3_26320, TRIUR3_26324, TRIUR3_26395, TRIUR3_26428, TRIUR3_26452, TRIUR3_26501, TRIUR3_26505, TRIUR3_26562, TRIUR3_26593, TRIUR3_26616, TRIUR3_26642, TRIUR3_26645, TRIUR3_26651, TRIUR3_26674, TRIUR3_26718, TRIUR3_26719, TRIUR3_26728, TRIUR3_26737, TRIUR3_26750, TRIUR3_26836, TRIUR3_26860,
TRIUR3_26887, TRIUR3_26922, TRIUR3_26967, TRIUR3_27028, TRIUR3_27128, TRIUR3_27174, TRIUR3_27225, TRIUR3_27282, TRIUR3_27289, TRIUR3_27300, TRIUR3_27310, TRIUR3_27323, TRIUR3_27343, TRIUR3_27364, TRIUR3_27377, TRIUR3_27380, TRIUR3_27382, TRIUR3_27406, TRIUR3_27441, TRIUR3_27444, TRIUR3_27483, TRIUR3_27510, TRIUR3_27516, TRIUR3_27560, TRIUR3_27638,
TRIUR3_27644, TRIUR3_27654, TRIUR3_27738, TRIUR3_27740, TRIUR3_27775, TRIUR3_27780, TRIUR3_27847, TRIUR3_27853, TRIUR3_27869, TRIUR3_27875, TRIUR3_27890, TRIUR3_27937, TRIUR3_27943, TRIUR3_28012, TRIUR3_28016, TRIUR3_28022, TRIUR3_28070, TRIUR3_28098, TRIUR3_28107, TRIUR3_28136, TRIUR3_28151, TRIUR3_28185, TRIUR3_28231, TRIUR3_28234, TRIUR3_28252,
TRIUR3_28258, TRIUR3_28264, TRIUR3_28292, TRIUR3_28310, TRIUR3_28332, TRIUR3_28352, TRIUR3_28426, TRIUR3_28449, TRIUR3_28453, TRIUR3_28483, TRIUR3_28505, TRIUR3_28536, TRIUR3_28564, TRIUR3_28592, TRIUR3_28594, TRIUR3_28610, TRIUR3_28616, TRIUR3_28618, TRIUR3_28661, TRIUR3_28673, TRIUR3_28675, TRIUR3_28680, TRIUR3_28681, TRIUR3_28691, TRIUR3_28716,
TRIUR3_28723, TRIUR3_28767, TRIUR3_28786, TRIUR3_28833, TRIUR3_28844, TRIUR3_28853, TRIUR3_28866, TRIUR3_28885, TRIUR3_28920, TRIUR3_28926, TRIUR3_28962, TRIUR3_28974, TRIUR3_28978, TRIUR3_29014, TRIUR3_29063, TRIUR3_29078, TRIUR3_29120, TRIUR3_29166, TRIUR3_29196, TRIUR3_29247, TRIUR3_29253, TRIUR3_29309, TRIUR3_29321, TRIUR3_29335, TRIUR3_29338,
TRIUR3_29340, TRIUR3_29402, TRIUR3_29403, TRIUR3_29418, TRIUR3_29442, TRIUR3_29458, TRIUR3_29459, TRIUR3_29462, TRIUR3_29580, TRIUR3_29581, TRIUR3_29603, TRIUR3_29649, TRIUR3_29697, TRIUR3_29699, TRIUR3_29707, TRIUR3_29744, TRIUR3_29758, TRIUR3_29812, TRIUR3_29876, TRIUR3_29907, TRIUR3_29918, TRIUR3_29919, TRIUR3_29933, TRIUR3_29935, TRIUR3_30000,
TRIUR3_30099, TRIUR3_30100, TRIUR3_30135, TRIUR3_30172, TRIUR3_30242, TRIUR3_30267, TRIUR3_30307, TRIUR3_30329, TRIUR3_30338, TRIUR3_30352, TRIUR3_30363, TRIUR3_30389, TRIUR3_30394, TRIUR3_30498, TRIUR3_30508, TRIUR3_30511, TRIUR3_30513, TRIUR3_30542, TRIUR3_30574, TRIUR3_30618, TRIUR3_30675, TRIUR3_30705, TRIUR3_30732, TRIUR3_30788, TRIUR3_30792,
TRIUR3_30803, TRIUR3_30811, TRIUR3_30827, TRIUR3_30834, TRIUR3_30839, TRIUR3_30846, TRIUR3_30858, TRIUR3_30864, TRIUR3_30927, TRIUR3_30953, TRIUR3_30960, TRIUR3_30962, TRIUR3_30982, TRIUR3_30998, TRIUR3_31014, TRIUR3_31083, TRIUR3_31085, TRIUR3_31087, TRIUR3_31147, TRIUR3_31152, TRIUR3_31209, TRIUR3_31225, TRIUR3_31272, TRIUR3_31311, TRIUR3_31351,
TRIUR3_31387, TRIUR3_31390, TRIUR3_31391, TRIUR3_31413, TRIUR3_31420, TRIUR3_31451, TRIUR3_31517, TRIUR3_31537, TRIUR3_31641, TRIUR3_31644, TRIUR3_31648, TRIUR3_31672, TRIUR3_31723, TRIUR3_31763, TRIUR3_31805, TRIUR3_31819, TRIUR3_31826, TRIUR3_31894, TRIUR3_31898, TRIUR3_31928, TRIUR3_31936, TRIUR3_31937, TRIUR3_31948, TRIUR3_31964, TRIUR3_31986,
TRIUR3_32002, TRIUR3_32055, TRIUR3_32073, TRIUR3_32092, TRIUR3_32113, TRIUR3_32114, TRIUR3_32143, TRIUR3_32159, TRIUR3_32174, TRIUR3_32190, TRIUR3_32233, TRIUR3_32238, TRIUR3_32305, TRIUR3_32340, TRIUR3_32364, TRIUR3_32401, TRIUR3_32449, TRIUR3_32535, TRIUR3_32545, TRIUR3_32555, TRIUR3_32559, TRIUR3_32596, TRIUR3_32634, TRIUR3_32649, TRIUR3_32655,
TRIUR3_32678, TRIUR3_32685, TRIUR3_32704, TRIUR3_32716, TRIUR3_32806, TRIUR3_32819, TRIUR3_32849, TRIUR3_32868, TRIUR3_32872, TRIUR3_32882, TRIUR3_32891, TRIUR3_32922, TRIUR3_32934, TRIUR3_33040, TRIUR3_33044, TRIUR3_33078, TRIUR3_33124, TRIUR3_33185, TRIUR3_33233, TRIUR3_33284, TRIUR3_33288, TRIUR3_33303, TRIUR3_33315, TRIUR3_33330, TRIUR3_33350,
TRIUR3_33427, TRIUR3_33438, TRIUR3_33447, TRIUR3_33502, TRIUR3_33508, TRIUR3_33517, TRIUR3_33557, TRIUR3_33578, TRIUR3_33585, TRIUR3_33614, TRIUR3_33626, TRIUR3_33640, TRIUR3_33671, TRIUR3_33682, TRIUR3_33696, TRIUR3_33719, TRIUR3_33751, TRIUR3_33752, TRIUR3_33759, TRIUR3_33805, TRIUR3_33818, TRIUR3_33825, TRIUR3_33839, TRIUR3_33851, TRIUR3_33937,
TRIUR3_33942, TRIUR3_33945, TRIUR3_34011, TRIUR3_34024, TRIUR3_34063, TRIUR3_34079, TRIUR3_34084, TRIUR3_34095, TRIUR3_34107, TRIUR3_34108, TRIUR3_34116, TRIUR3_34129, TRIUR3_34132, TRIUR3_34150, TRIUR3_34223, TRIUR3_34227, TRIUR3_34267, TRIUR3_34293, TRIUR3_34306, TRIUR3_34332, TRIUR3_34368, TRIUR3_34384, TRIUR3_34392, TRIUR3_34398, TRIUR3_34421,
TRIUR3_34434, TRIUR3_34439, TRIUR3_34446, TRIUR3_34458, TRIUR3_34480, TRIUR3_34490, TRIUR3_34494, TRIUR3_34500, TRIUR3_34525, TRIUR3_34540, TRIUR3_34657, TRIUR3_34711, TRIUR3_34739, TRIUR3_34756, TRIUR3_34768, TRIUR3_34770, TRIUR3_34789, TRIUR3_34830, TRIUR3_34836, TRIUR3_34853, TRIUR3_34885, TRIUR3_34923, TRIUR3_34934, TRIUR3_34968, TRIUR3_34973,
TRIUR3_34984, TRIUR3_35011, TRIUR3_35037, TRIUR3_35081, TRIUR3_35095, TRIUR3_35102, TRIUR3_35113, TRIUR3_35188, TRIUR3_35190, TRIUR3_35193, TRIUR3_35247, TRIUR3_35263, TRIUR3_35287, TRIUR3_35306, TRIUR3_35377, TRIUR3_35434, TRIUR3_35454, TRIUR3_35462
